MapMan bin: DNA damage response > homologous recombination repair (HR) > BRCC DNA-damage response complex > component BRCA2
Species: Olea europaea
Database: MapMan bin assignment (PLAZA 5.0)
Identifier: 14.3.2.1
Parent bin: DNA damage response > homologous recombination repair (HR) > BRCC DNA-damage response complex

Genes assigned to this bin (2):
- Oeu027330.4
- Oeu026978.1
